# Pentose phosphate pathway - Parasphingorhabdus halotolerans
KEGG pathway phao00030
Organism: Parasphingorhabdus halotolerans (Prokaryotes > Bacteria > Alphaproteobacteria > Parasphingorhabdus)
Projected from a reference pathway through KEGG orthologs, so not all of it need apply to this organism.
Class: Metabolism > Carbohydrate metabolism

[Pentose phosphate pathway, non-oxidative phase, fructose-6P => ribose-5P (module M00007, complete in this genome)]
(1) D-Fructose 6-phosphate + D-Glyceraldehyde 3-phosphate <=> D-Erythrose 4-phosphate + D-Xylulose 5-phosphate (R01067, EC 2.2.1.1). Catalysed by transketolase: tkt (HF685_01070).
(2) D-Erythrose 4-phosphate + D-Fructose 6-phosphate <=> Sedoheptulose 7-phosphate + D-Glyceraldehyde 3-phosphate. Sedoheptulose 7-phosphate + D-Glyceraldehyde 3-phosphate <=> D-Erythrose 4-phosphate + D-Fructose 6-phosphate (R08575, EC 2.2.1.2). Catalysed by transaldolase: fsa (HF685_06545).
(3) Sedoheptulose 7-phosphate + D-Glyceraldehyde 3-phosphate <=> D-Ribose 5-phosphate + D-Xylulose 5-phosphate (R01641, EC 2.2.1.1). Catalysed by transketolase: tkt.
(4) D-Xylulose 5-phosphate <=> D-Ribulose 5-phosphate. D-Ribulose 5-phosphate <=> D-Xylulose 5-phosphate (R01529, EC 5.1.3.1). Catalysed by ribulose-phosphate 3-epimerase: HF685_12380.
(5) D-Ribulose 5-phosphate <=> D-Ribose 5-phosphate. D-Ribose 5-phosphate <=> D-Ribulose 5-phosphate (R01056, EC 5.3.1.6). Catalysed by ribose 5-phosphate isomerase B: rpiB (HF685_00155).

[Pentose phosphate pathway (Pentose phosphate cycle) (module M00004, partly present)]
(1) beta-D-Glucose 6-phosphate => D-Glucono-1,5-lactone 6-phosphate. Reaction R02736 or R10907. No gene is listed for this step.
(2) D-Glucono-1,5-lactone 6-phosphate => 6-Phospho-D-gluconate. D-Glucono-1,5-lactone 6-phosphate + H2O <=> 6-Phospho-D-gluconate (R02035, EC 3.1.1.31). Catalysed by 6-phosphogluconolactonase: HF685_12180.
(3) 6-Phospho-D-gluconate => D-Ribulose 5-phosphate. Reaction R01528 or R10221. No gene is listed for this step.
(4) D-Ribulose 5-phosphate <=> D-Xylulose 5-phosphate. Reaction R01529 (HF685_12380), as in step 4 of module M00007.
(5) From the product of step 3: D-Ribulose 5-phosphate <=> D-Ribose 5-phosphate. Reaction R01056 (rpiB), as in step 5 of module M00007.
(6) D-Ribose 5-phosphate + D-Xylulose 5-phosphate <=> Sedoheptulose 7-phosphate + D-Glyceraldehyde 3-phosphate. Reaction R01641 (tkt), as in step 3 of module M00007.
(7) Sedoheptulose 7-phosphate + D-Glyceraldehyde 3-phosphate <=> D-Erythrose 4-phosphate + D-Fructose 6-phosphate. Reaction R08575 (fsa), as in step 2 of module M00007.
(8) D-Erythrose 4-phosphate + D-Xylulose 5-phosphate <=> D-Fructose 6-phosphate + D-Glyceraldehyde 3-phosphate. Reaction R01067 (tkt), as in step 1 of module M00007.
(9) D-Fructose 6-phosphate <=> alpha-D-Glucose 6-phosphate. alpha-D-Glucose 6-phosphate <=> D-Fructose 6-phosphate (R13199, EC 5.3.1.9). Catalysed by glucose-6-phosphate isomerase: pgi (HF685_02370).
(10) alpha-D-Glucose 6-phosphate <=> beta-D-Glucose 6-phosphate (R02739, EC 5.3.1.9). Catalysed by glucose-6-phosphate isomerase: pgi.

[Entner-Doudoroff pathway, glucose-6P => glyceraldehyde-3P + pyruvate (module M00008, partly present)]
(1) beta-D-Glucose 6-phosphate => D-Glucono-1,5-lactone 6-phosphate. Reaction R02736. No gene is listed for this step.
(2) D-Glucono-1,5-lactone 6-phosphate => 6-Phospho-D-gluconate. Reaction R02035 (HF685_12180), as in step 2 of module M00004.
(3) 6-Phospho-D-gluconate => 2-Dehydro-3-deoxy-6-phospho-D-gluconate. 6-Phospho-D-gluconate <=> 2-Dehydro-3-deoxy-6-phospho-D-gluconate + H2O (R02036, EC 4.2.1.12). Catalysed by phosphogluconate dehydratase: HF685_15385.
(4) 2-Dehydro-3-deoxy-6-phospho-D-gluconate <=> D-Glyceraldehyde 3-phosphate + Pyruvate (R05605, EC 4.1.2.14). Catalysed by 2-dehydro-3-deoxyphosphogluconate aldolase / (4S)-4-hydroxy-2-oxoglutarate aldolase: eda (HF685_13580).

[Further reactions]
D-Fructose 6-phosphate => D-Fructose 1,6-bisphosphate. ATP + D-Fructose 6-phosphate <=> ADP + D-Fructose 1,6-bisphosphate (R00756, EC 2.7.1.11). Catalysed by ATP-dependent phosphofructokinase / diphosphate-dependent phosphofructokinase: HF685_00475.
D-Fructose 1,6-bisphosphate <=> D-Glyceraldehyde 3-phosphate. D-Fructose 1,6-bisphosphate <=> Glycerone phosphate + D-Glyceraldehyde 3-phosphate (R01068, EC 4.1.2.13). Catalysed by fructose-bisphosphate aldolase, class I: HF685_01085.
D-Ribose 5-phosphate <=> 5-Phospho-alpha-D-ribose 1-diphosphate. ATP + D-Ribose 5-phosphate <=> AMP + 5-Phospho-alpha-D-ribose 1-diphosphate (R01049, EC 2.7.6.1). Catalysed by ribose-phosphate pyrophosphokinase: HF685_10890.
2-Dehydro-3-deoxy-D-gluconate => 2-Dehydro-3-deoxy-6-phospho-D-gluconate. ATP + 2-Dehydro-3-deoxy-D-gluconate <=> ADP + 2-Dehydro-3-deoxy-6-phospho-D-gluconate (R01541, EC 2.7.1.45). Catalysed by 2-dehydro-3-deoxygluconokinase: HF685_13585.
D-Fructose 6-phosphate <=> D-Fructose 1,6-bisphosphate. Diphosphate + D-Fructose 6-phosphate <=> Orthophosphate + D-Fructose 1,6-bisphosphate (R00764, EC 2.7.1.90). Catalysed by ATP-dependent phosphofructokinase / diphosphate-dependent phosphofructokinase: HF685_00475.
D-Fructose 1,6-bisphosphate => D-Fructose 6-phosphate. D-Fructose 1,6-bisphosphate + H2O <=> D-Fructose 6-phosphate + Orthophosphate (R00762, EC 3.1.3.11). Catalysed by fructose-1,6-bisphosphatase II / sedoheptulose-1,7-bisphosphatase: glpX (HF685_14460).
alpha-D-Glucose 6-phosphate <=> beta-D-Fructose 6-phosphate (R02740, EC 5.3.1.9). Catalysed by glucose-6-phosphate isomerase: pgi.
D-Glucono-1,5-lactone => D-Gluconic acid. D-Glucono-1,5-lactone + H2O <=> D-Gluconic acid (R01519, EC 3.1.1.17). Catalysed by gluconolactonase: HF685_14805.

[Modules complete in this genome]
PRPP biosynthesis, ribose-5P => PRPP (M00005)
Pentose phosphate pathway, non-oxidative phase, fructose-6P => ribose-5P (M00007)
